# Protein modification > cysteine disulfide formation > endoplasmic reticulum > protein disulfide isomerase (PDI-M)

Organism: Saccharum spontaneum
Source: MapMan bin assignment (PLAZA 5.0)

Genes assigned to this bin (3):
- Sspon.02G0013570-1A
- Sspon.02G0013570-2B
- Sspon.02G0013570-3D

Identifier: 18.12.1.2
Parent bin: Protein modification > cysteine disulfide formation > endoplasmic reticulum
